# Secondary metabolism > phenolics > flavonoid biosynthesis > chalcones > chalcone synthase activity > regulatory substrate adaptor of SCF ubiquitin ligase (KFB-CHS)

Organism: Sequoiadendron giganteum
Source: MapMan bin assignment (PLAZA 5.0)

Genes assigned to this bin (1):
- SEGI_08843

Identifier: 9.2.2.2.1.2
Parent bin: Secondary metabolism > phenolics > flavonoid biosynthesis > chalcones > chalcone synthase activity
